Cysteine Metabolism in Brevibacillus laterosporus LMG 15441
Subsystem of EMBL GEMs Brevibacillus laterosporus LMG 15441, a genome-scale metabolic model of Brevibacillus laterosporus LMG 15441. It holds 13 reactions and 20 genes.
The model file names no subsystems; reactions are grouped by the subsystem or pathway that their identifiers have in BiGG, VMH, KEGG or MetaCyc, so a group may be only a fragment of its pathway.

reaction | equation | compartment | EC | gene rule | PMID
Alanyl aminopeptidase (cys-gly) | Cys-Gly + H2O → L-Cysteine + Glycine | cytosol | 3.4.13.18 | WP_003334664.1 or WP_003335090.1 or WP_081870828.1 | -
Cysteine synthase  Thiosulfate | O-Acetyl-L-serine + Reduced thioredoxin + Thiosulfate ⇌ Acetate + L-Cysteine + H+ + Sulfite + Oxidized thioredoxin | cytosol | 2.5.1.47, 2.5.1.49, 4.2.99.8 | WP_003333848.1 | -
Cysteine Desulfhydrase | L-Cysteine + H2O → Hydrogen sulfide + Ammonium + Pyruvate | cytosol | 4.4.1.8 | WP_003335039.1 or WP_003335722.1 | -
Cysteine synthase | O-Acetyl-L-serine + Hydrogen sulfide → Acetate + L-Cysteine + H+ | cytosol | 2.5.1.65 | WP_003335324.1 or WP_003336206.1 or WP_003338141.1 or WP_041752077.1 | -
Cysteine desulfurase | L-Cysteine → L-Alanine + Sulfur | cytosol | - | WP_003338325.1 | -
Cysteine transaminase | 2-Oxoglutarate + L-Cysteine ⇌ L-Glutamate + Mercaptopyruvate | cytosol | 2.6.1.3 | WP_003338806.1 | -
Cysteine synthase | O-Acetyl-L-serine + Hydrogen sulfide → Acetate + L-Cysteine | cytosol | 2.5.1.47, 2.5.1.65 | WP_003333848.1 | -
Sulfate adenyltransferase | ATP + GTP + H2O + Sulfate → Adenosine 5'-phosphosulfate + GDP + Phosphate + Diphosphate | cytosol | 2.7.7.4 | WP_003333799.1 | -
Adenylyl-sulfate kinase | Adenosine 5'-phosphosulfate + ATP → ADP + H+ + 3'-Phosphoadenylyl sulfate | cytosol | 2.7.1.25 | WP_003333751.1 or WP_003335537.1 | -
Phosphoadenylyl-sulfate reductase (thioredoxin) | 3'-Phosphoadenylyl sulfate + Reduced thioredoxin → 2 H+ + Adenosine 3',5'-bisphosphate + Sulfite + Oxidized thioredoxin | cytosol | 1.8.4.8 | WP_003334951.1 or WP_003335035.1 | -
3',5'-bisphosphate nucleotidase | H2O + Adenosine 3',5'-bisphosphate → AMP + Phosphate | cytosol | 3.1.3.7 | WP_003338764.1 | -
Serine O-acetyltransferase | Acetyl-CoA + L-Serine ⇌ O-Acetyl-L-serine + CoA | cytosol | 2.3.1.30 | WP_003333821.1 | -
O-acetyl-L-serine sulfhydrylase | O-Acetyl-L-serine + Thiosulfate → Acetate + S-Sulfo-L-cysteine | cytosol | 2.5.1.47 | WP_003333848.1 or WP_003335039.1 or WP_003336910.1 | -